Organism: Aphanomyces euteiches. Proteins placed by automatic annotation (unreviewed entries).

Member. Genes: Ae201684_019208 (A0A6G0W2X3), Ae201684_008304 (A0A6G0X566), Ae201684_008302 (A0A6G0X598)
  ATP + H2O = ADP + phosphate + H(+) [RHEA:13065]
Other members. Genes: Ae201684_017834 (A0A6G0W7X8), Ae201684_001487 (A0A6G0XTS4)

Pathway: polypeptide chain elongation (protein biosynthesis) in Aphanomyces euteiches.
